Heme O biosynthesis in Candidatus Ruthia endofausta

Class: Porphyrin-containing compound metabolism. Proteins placed by automatic annotation (unreviewed entries).

Sub-pathway: heme O from protoheme
Step 1 of 1: heme o synthase (EC 2.5.1.141). Genes: cyoE (HUE58_05790, A0A6N0HQE5)
  heme b + (2E,6E)-farnesyl diphosphate + H2O = Fe(II)-heme o + diphosphate [RHEA:28070]
